Pyridoxine 5'-phosphate biosynthesis in Photinus pyralis

Class: Cofactor biosynthesis. Proteins placed by automatic annotation (unreviewed entries).

Sub-pathway: pyridoxine 5'-phosphate from D-erythrose 4-phosphate
Step 3 of 5: phosphoserine transaminase (EC 2.6.1.52). Genes: PPYR_04117 (A0A5N4AX57)
  4-(phosphooxy)-L-threonine + 2-oxoglutarate = (R)-3-hydroxy-2-oxo-4-phosphooxybutanoate + L-glutamate [RHEA:16573]
  O-phospho-L-serine + 2-oxoglutarate = 3-phosphooxypyruvate + L-glutamate [RHEA:14329]
